MapMan bin: Lipid metabolism > lipid degradation > fatty acid degradation > glyoxylate cycle > aconitase
Species: Ananas comosus
Database: MapMan bin assignment (PLAZA 5.0)
Identifier: 5.7.3.6.2
Parent bin: Lipid metabolism > lipid degradation > fatty acid degradation > glyoxylate cycle

Genes assigned to this bin (4):
- Aco009034
- LOC109713589 (aconitate hydratase, cytoplasmic-like)
- LOC109720243 (putative aconitate hydratase, cytoplasmic)
- LOC109724911 (aconitate hydratase, cytoplasmic)
